Glycolate biosynthesis in Stappia indica

Class: Organic acid metabolism. Proteins placed by automatic annotation (unreviewed entries).

Sub-pathway: glycolate from 2-phosphoglycolate
Step 1 of 1: phosphoglycolate phosphatase (EC 3.1.3.18). Genes: SAMN05421512_10243 (A0A285RNY3), SAMN05421512_11310 (A0A285TLQ0)
  2-phosphoglycolate + H2O = glycolate + phosphate [RHEA:14369]
